Methionine biosynthesis in Infirmifilum uzonense 1807-2

Genome GCF_000993805.1 (Crenarchaeota); 2 of 10 orthologous groups present.

- MetE, Methionine synthase II (cobalamin-independent) (COG0620; EC 2.1.1.14): MA03_RS01535 (WP_052883587.1, 316 aa)
  5-methyltetrahydropteroyltri-L-glutamate + L-homocysteine = tetrahydropteroyltri-L-glutamate + L-methionine
- MetK2, Archaeal S-adenosylmethionine synthetase (COG1812; EC 2.5.1.6): MA03_RS06445 (WP_052884476.1, 407 aa)
  L-methionine + ATP + H2O = S-adenosyl-L-methionine + phosphate + diphosphate
Not found in this genome: ThrA (COG0460), MetA (COG1897), MetC (COG0626), MET2 (COG2021), MET17 (COG2873), MetH1 (COG0646), MetH2 (COG1410), MetK (COG0192)
